L-valine degradation in Ichthyophthirius multifiliis

Class: Amino-acid degradation. Proteins placed by automatic annotation (unreviewed entries).

Member: 3-hydroxyisobutyrate dehydrogenase (EC 1.1.1.31). Genes: IMG5_185620 (G0R3J0)
  3-hydroxy-2-methylpropanoate + NAD(+) = 2-methyl-3-oxopropanoate + NADH + H(+) [RHEA:17681]
